Iron-sulfur cluster biosynthesis in Botrytis porri

Class: Cofactor biosynthesis. Proteins placed by automatic annotation (unreviewed entries).

Other members. Genes: BPOR_0877g00030 (A0A4Z1K843)
